# Protein translocation > mitochondrion

Organism: Setaria italica
Source: MapMan bin assignment (PLAZA 5.0)

Protein translocation > mitochondrion > outer mitochondrion membrane TOM translocation system (9):
Seita.1G324900, Seita.3G324500, Seita.5G042800, Seita.5G233800, Seita.5G431500, Seita.6G254900, Seita.9G165000, Seita.9G173200, Seita.9G420200

Protein translocation > mitochondrion > outer mitochondrion membrane SAM insertion system (7):
- Seita.5G367500
- Seita.4G059100
- Seita.7G332200
- Seita.7G332100
- Seita.3G209300
- Seita.8G019700
- Seita.7G046600

Protein translocation > mitochondrion > inner mitochondrion membrane TIM translocation system (21):
Seita.1G269000, Seita.1G296800, Seita.2G163800, Seita.2G382700, Seita.3G181800, Seita.5G111700, Seita.5G327200, Seita.5G461200, Seita.6G127100, Seita.7G201700, Seita.9G051200, Seita.9G069800, Seita.9G190000, Seita.9G220100, Seita.9G291900, Seita.9G364500, Seita.9G364600, Seita.9G364700, Seita.9G364800, Seita.9G466600, Seita.9G569200

Protein translocation > mitochondrion > inner mitochondrion membrane TIM22 insertion system (11):
- Seita.9G028900
- Seita.9G217100
- Seita.3G326600
- Seita.6G225600
- Seita.2G268400
- Seita.2G094700
- Seita.1G273700
- Seita.9G438300
- Seita.8G004200
- Seita.3G065100
- Seita.7G310000

Protein translocation > mitochondrion > inner mitochondrion membrane presequence-dependent insertion system (3):
Seita.7G063200 Seita.9G350300 Seita.9G568100

Identifier: 23.2
Parent bin: Protein translocation
Child terms with annotated genes: Protein translocation > mitochondrion > outer mitochondrion membrane TOM translocation system (9); Protein translocation > mitochondrion > outer mitochondrion membrane SAM insertion system (7); Protein translocation > mitochondrion > inner mitochondrion membrane TIM translocation system (21); Protein translocation > mitochondrion > inner mitochondrion membrane TIM22 insertion system (11); Protein translocation > mitochondrion > inner mitochondrion membrane presequence-dependent insertion system (3)
